Organism: Solanum tuberosum
Source: MapMan bin assignment (PLAZA 5.0)

Genes assigned to this bin (1):
- LOC102586490 (26S proteasome non-ATPase regulatory subunit 2 homolog A)

MapMan bin: Protein homeostasis > ubiquitin-proteasome system > 26S proteasome > 19S regulatory particle > non-ATPase components > regulatory component RPN1
Identifier: 19.2.5.2.2.1
Parent bin: Protein homeostasis > ubiquitin-proteasome system > 26S proteasome > 19S regulatory particle > non-ATPase components
